7-cyano-7-deazaguanine biosynthesis in Syntrophotalea carbinolica DSM 2380

Class: Purine metabolism. Proteins placed by automatic annotation (unreviewed entries).

Member: 6-carboxytetrahydropterin synthase (EC 4.1.2.50). Genes: queD (Pcar_1643, Q3A420)
  7,8-dihydroneopterin 3'-triphosphate + H2O = 6-carboxy-5,6,7,8-tetrahydropterin + triphosphate + acetaldehyde + 2 H(+) [RHEA:27966]
Member: 7-carboxy-7-deazaguanine synthase (EC 4.3.99.3). Genes: queE (Pcar_1642, Q3A421)
  6-carboxy-5,6,7,8-tetrahydropterin + H(+) = 7-carboxy-7-carbaguanine + NH4(+) [RHEA:27974]
